Organism: Brassica rapa

Inferred computationally, by protein orthology, from the curated rice pathway; names of forms and residue numbers follow that pathway's proteins.

Steps, following the curated links (steps without a link are placed after those that make their inputs):

Step 1: cystathionine beta-lyase
Equation: H2O + CYSTA → L-homocysteine + NH3 + PYR
Location: plastid stroma
Catalysed by: Homologues of aminotransferase / tyrosine transaminase [cytosol]
Where:
  CYSTA = cystathionine
  PYR = pyruvate
  Homologues of aminotransferase / tyrosine transaminase = any of A08g508330.1_BraROA, A03p058800.1_BraROA, A01p015850.1_BraROA, A03p058710.1_BraROA, A08g508320.1_BraROA, A03p058760.1_BraROA, A09p066900.1_BraROA, A09p069440.1_BraROA, A08g508340.1_BraROA, A03p028260.1_BraROA, A01p009970.1_BraROA, A09p014040.1_BraROA, A09p072460.1_BraROA, A01p015870.1_BraROA, A03p062860.1_BraROA, A02p016700.1_BraROA, A07p000260.1_BraROA, A05p018750.1_BraROA
Leads to: step 2, step 3

Step 2: 5-methyltetrahydropteroyltriglutamate--homocysteine S-methyltransferase
Equation: LHCYS + 5-methyltetrahydropteroyltri-L-glutamate → L-Met + tetrahydropteroyltri-L-glutamate
Location: cytosol
Catalysed by: Homologues of 5-methyltetrahydropteroyltriglutamate--homocysteine methyltransferase (LOC_OS12G42876.1), 5-methyltetrahydropteroyltriglutamate-homocysteine S-methyltransferase activity (EC 2.1.1.14)
Where:
  LHCYS = L-homocysteine
  5-methyltetrahydropteroyltri-L-glutamate = 5-methyltetrahydropteroyltri-L-glutamic acid
  L-Met = L-methionine zwitterion
  tetrahydropteroyltri-L-glutamate = tetrahydropteroyltri-L-glutamic acid
  Homologues of 5-methyltetrahydropteroyltriglutamate--homocysteine methyltransferase (LOC_OS12G42876.1) = any of A03p008900.1_BraROA, A10p028020.1_BraROA, A02p008300.1_BraROA, A03p010720.1_BraROA, A03p035350.1_BraROA
Follows, from another pathway: Adenosylhomocysteinase

Step 3: S-methyl-L-methionine+L-homocysteine->L-methionine
Equation: LHCYS + SMM → L-Met
Location: cytosol
Catalysed by: homocysteine S-methyltransferase, S-adenosylmethionine-homocysteine S-methyltransferase activity (EC 2.1.1.10)
Where:
  SMM = S-methyl-L-methionine zwitterion
  homocysteine S-methyltransferase = any of A06p050980.1_BraROA, Homologues of homocysteine S-methyltransferase protein (LOC_OS12G41390.1)
  Homologues of homocysteine S-methyltransferase protein (LOC_OS12G41390.1) = any of A05p035110.1_BraROA, A04p000170.1_BraROA
Follows, from another pathway: Methionine S-methyltransferase
Leads on, in another pathway, to: Methionine S-methyltransferase

Step 4: homoserine kinase
Equation: homoserine + ATP → O-phospho-L-homoserine + ADP
Location: plastid stroma
Catalysed by: Homologues of GHMP kinases ATP-binding protein (LOC_OS02G58510.1) [cytosol], homoserine kinase activity (EC 2.7.1.39)
Where:
  homoserine = L-homoserine
  Homologues of GHMP kinases ATP-binding protein (LOC_OS02G58510.1) = any of A09p012390.1_BraROA, A07p004970.1_BraROA
Follows, from another pathway: homoserine dehydrogenase
Leads on, in another pathway, to: threonine synthase

Step 5: homocysteine S-methyltransferase
Equation: LHCYS + AdoMet → AdoHcy + L-Met
Location: cytosol
Catalysed by: homocysteine S-methyltransferase
Where:
  AdoMet = S-adenosyl-L-methionine zwitterion
  AdoHcy = S-adenosyl-L-homocysteine zwitterion

Members (28): A01p009970.1_BraROA, A01p015850.1_BraROA, A01p015870.1_BraROA, A02p008300.1_BraROA, A02p016700.1_BraROA, A03p008900.1_BraROA, A03p010720.1_BraROA, A03p028260.1_BraROA, A03p035350.1_BraROA, A03p058710.1_BraROA, A03p058760.1_BraROA, A03p058800.1_BraROA, A03p062860.1_BraROA, A04p000170.1_BraROA, A05p018750.1_BraROA, A05p035110.1_BraROA, A06p050980.1_BraROA, A07p000260.1_BraROA, A07p004970.1_BraROA, A08g508320.1_BraROA, A08g508330.1_BraROA, A08g508340.1_BraROA, A09p012390.1_BraROA, A09p014040.1_BraROA, A09p066900.1_BraROA, A09p069440.1_BraROA, A09p072460.1_BraROA, A10p028020.1_BraROA

Name of the pathway: Methionine biosynthesis II
Plant Reactome R-BRA-1119400; GO: L-methionine biosynthetic process (GO:0071265)

Parent pathway: Amino acid biosynthesis